Pathway: Sulfur metabolism - Vibrio navarrensis
KEGG pathway vnv00920
Organism: Vibrio navarrensis (Prokaryotes > Bacteria > other Gammaproteobacteria > Vibrio)
Projected from a reference pathway through KEGG orthologs, so not all of it need apply to this organism.
Only part of this genome's gene assignments is listed here.
Class: Metabolism > Energy metabolism

## Assimilatory sulfate reduction, sulfate => H2S (module M00176, complete in this genome)
1) Sulfate <=> Adenylyl sulfate. ATP + Sulfate <=> Diphosphate + Adenylyl sulfate (R00529, EC 2.7.7.4). Catalysed by sulfate adenylyltransferase subunit 1: cysN (IF132_17110); sulfate adenylyltransferase subunit 2: cysD (IF132_17105).
2) Adenylyl sulfate => 3'-Phosphoadenylyl sulfate. ATP + Adenylyl sulfate <=> ADP + 3'-Phosphoadenylyl sulfate (R00509, EC 2.7.1.25). Catalysed by adenylylsulfate kinase: cysC (IF132_17120).
3) 3'-Phosphoadenylyl sulfate => Sulfite. Reaction R02021.
4) Sulfite <=> Hydrogen sulfide. Hydrogen sulfide + 3 NADP+ + 3 H2O <=> Sulfite + 3 NADPH + 3 H+ (R00858, EC 1.8.1.2). Catalysed by sulfite reductase (NADPH) hemoprotein beta-component: cysI (IF132_13585).

## Cysteine biosynthesis, serine => cysteine (module M00021, complete in this genome)
1) L-Serine => O-Acetyl-L-serine. L-Serine + Acetyl-CoA <=> O-Acetyl-L-serine + CoA (R00586, EC 2.3.1.30). Catalysed by serine O-acetyltransferase: cysE (IF132_16560).
2) O-Acetyl-L-serine + Hydrogen sulfide => L-Cysteine. O-Acetyl-L-serine + Hydrogen sulfide <=> L-Cysteine + Acetate (R00897, EC 2.5.1.47). Catalysed by cysteine synthase: cysK (IF132_02915).

## Further reactions
* 3'-Phosphoadenylyl sulfate => Adenylyl sulfate. 3'-Phosphoadenylyl sulfate + H2O <=> Adenylyl sulfate + Orthophosphate (R00508, EC 3.1.3.7). Catalysed by 3'(2'), 5'-bisphosphate nucleotidase: cysQ (IF132_14550).
* Thiosulfate => Sulfite. Thiosulfate + Cyanide ion <=> Sulfite + Thiocyanate (R01931, EC 2.8.1.1). Catalysed by thiosulfate/3-mercaptopyruvate sulfurtransferase: IF132_04945; thiosulfate sulfurtransferase: glpE (IF132_15885); thiosulfate sulfurtransferase: IF132_00560.
* L-Homoserine => O-Succinyl-L-homoserine. Succinyl-CoA + L-Homoserine <=> CoA + O-Succinyl-L-homoserine (R01777, EC 2.3.1.46). Catalysed by homoserine O-succinyltransferase/O-acetyltransferase: metA (IF132_08710).
* Alkanesulfonate => Sulfite. Alkanesulfonate + Reduced FMN + Oxygen <=> Aldehyde + FMN + Sulfite + H2O (R07210, EC 1.14.14.5). Catalysed by FMN reductase: ssuE (IF132_13335).
* Methanesulfonic acid => Sulfite. Methanesulfonic acid + Reduced FMN + Oxygen <=> FMN + Sulfite + H2O + Formaldehyde (R10206, EC 1.14.14.34, 1.14.14.5). Catalysed by FMN reductase: ssuE.

## Other genes on the map
* cysT (IF132_13290): sulfate/thiosulfate transport system permease protein [K02046]
* cysW (IF132_13295): sulfate/thiosulfate transport system permease protein [K02047]

## Modules complete in this genome
* Cysteine biosynthesis, serine => cysteine (M00021)
* Assimilatory sulfate reduction, sulfate => H2S (M00176)
